A KEGG organism pathway
Organism: Streptomyces lavendulae subsp. lavendulae (Prokaryotes > Bacteria > Actinomycetota > Streptomyces)
The steps and any description are KEGG's general ones. This genome's genes are matched to them by orthology.

Reaction sequence 1 (genes listed for only part of it):
(1) L-Lysine => Cadaverine. L-Lysine <=> Cadaverine + CO2 (R00462, EC 4.1.1.18). Catalysed by lysine decarboxylase: ddc1 (SLAV_23925).
(2) Cadaverine => N-Hydroxycadaverine. Cadaverine + FADH2 + Oxygen <=> N-Hydroxycadaverine + FAD + H2O (R13598, EC 1.14.13.-). Catalysed by putrescine/cadaverine/1,3-diaminopropane N-hydroxylase: iucD1 (SLAV_23920), iucD2 (SLAV_27510).
(3) N-Hydroxycadaverine => N1-Hydroxy-N1-succinylcadaverine. N-Hydroxycadaverine + Succinyl-CoA <=> N1-Hydroxy-N1-succinylcadaverine + CoA (R13599, EC 2.3.1.-). Catalysed by hydroxycadaverine acyltransferase: iucB2 (SLAV_23915).
(4) N1-Hydroxy-N1-succinylcadaverine => Desferrioxamine G1. 3 N1-Hydroxy-N1-succinylcadaverine + ATP <=> Desferrioxamine G1 + Diphosphate + AMP + H2O (R13601, EC 6.3.2.-). Catalysed by desferrioxamine E synthetase: iucC2 (SLAV_23910).
(5) Desferrioxamine G1 => Desferrioxamine E. Desferrioxamine G1 + ATP <=> Desferrioxamine E + Diphosphate + AMP (R13602, EC 2.3.1.-). Catalysed by desferrioxamine E synthetase: iucC2.
(6) From the product of step 2: N-Hydroxycadaverine => N-Hydroxy-N-acetylcadaverine. N-Hydroxycadaverine + Acetyl-CoA <=> N-Hydroxy-N-acetylcadaverine + CoA (R13600). Catalysed by hydroxycadaverine acyltransferase: iucB2.
(7) N-Hydroxy-N-acetylcadaverine + N1-Hydroxy-N1-succinylcadaverine => Deferoxamine. Reaction R13603. No gene is listed for this step.

Further reactions:
O-Phospho-L-serine => N-[(2S)-2-Amino-2-carboxyethyl]-L-glutamate. O-Phospho-L-serine + L-Glutamate <=> N-[(2S)-2-Amino-2-carboxyethyl]-L-glutamate + Orthophosphate (R11705, EC 2.5.1.140). Catalysed by N-(2-amino-2-carboxyethyl)-L-glutamate synthase: sbnA2 (SLAV_10455).
L-Lysine => N6-Hydroxy-L-lysine. L-Lysine + Oxygen + NADPH + H+ <=> N6-Hydroxy-L-lysine + NADP+ + H2O (R00448, EC 1.14.13.59). Catalysed by lysine N6-hydroxylase: iucD3 (SLAV_39955).
Links L-Aspartate 4-semialdehyde and L-2,4-Diaminobutanoate. L-Glutamate + L-Aspartate 4-semialdehyde <=> 2-Oxoglutarate + L-2,4-Diaminobutanoate (R06977, EC 2.6.1.76). Catalysed by diaminobutyrate-2-oxoglutarate transaminase: dat (SLAV_10915).
Links L-2,4-Diaminobutanoate and 1,3-Diaminopropane. L-2,4-Diaminobutanoate <=> 1,3-Diaminopropane + CO2 (R07650, EC 4.1.1.86). Catalysed by L-2,4-diaminobutyrate decarboxylase: ddc1, ddc3 (SLAV_27505).

The pathway described above: Biosynthesis of various siderophores - Streptomyces lavendulae subsp. lavendulae
KEGG pathway slx00975
Class: Metabolism > Biosynthesis of other secondary metabolites

Modules complete in this genome:
Deferoxamine biosynthesis, lysine => deferoxamine E/B (M01053)
